Carbohydrates and related molecules in Streptomyces lividans TK24
Subsystem of Streptomyces lividans TK24 (jmcamza/biotech-strains-gems), a genome-scale metabolic model of Streptomyces lividans TK24. It holds 14 reactions and 10 genes.
The model file names no subsystems; reactions are grouped by the subsystem or pathway that their identifiers have in BiGG, VMH, KEGG or MetaCyc, so a group may be only a fragment of its pathway.

1. Alpha amylase, EC 3.2.1.1
   Starch → Dextrin  (extracellular space)
   Genes: WP_003972124.1

2. Aldehyde dehydrogenase  propanal  NAD
   H2O + NAD+ + Propanal → 2 H+ + NADH + Propionate (n-C3:0)  (cytosol)
   Genes: WP_003974060.1 or WP_003975413.1

3. Aldehyde dehydrogenase  aminoacetaldehyde  NAD
   H2O + NAD+ + Aminoacetaldehyde → Glycine + H+ + NADH  (cytosol)
   Genes: WP_003974060.1 or WP_003975413.1

4. Aldehyde dehydrogenase  hexanal  NAD, EC 1.2.1.3, 1.2.1.36, 1.2.1.48
   H2O + NAD+ + Hexanal → 2 H+ + Hexanoate (n-C6:0) + NADH  (cytosol)
   Genes: WP_003974060.1 or WP_003975413.1

5. Arabinose reductase, EC 1.1.1.2, 1.1.1.21
   L-Arabinose + H+ + NADPH ⇌ NADP+ + L Arabinitol  (cytosol)
   Genes: WP_003972429.1

6. FORAMD, EC 3.5.1.49
   H2O + Formamide → Formate + Ammonium  (cytosol)
   Genes: WP_003975975.1

7. Glucarate dehydratase, EC 4.2.1.40
   D-Glucarate → H2O + 5 Dehydro 4 deoxy D glucarate  (cytosol)
   Genes: WP_003976261.1

8. 5 dehydro 4 deoxyglucarate aldolase, EC 4.1.2.20
   5 Dehydro 4 deoxy D glucarate → Pyruvate + 2 Hydroxy 3 oxopropanoate  (cytosol)

9. 2 hydroxy 3 oxopropionate reductase  NAD, EC 1.1.1, 1.1.1.60
   (R)-Glycerate + NAD+ ⇌ H+ + NADH + 2 Hydroxy 3 oxopropanoate  (cytosol)

10. Glyoxalate carboligase, EC 4.1.1.47
   2 Glyoxylate + H+ → CO2 + 2 Hydroxy 3 oxopropanoate  (cytosol)
   Genes: WP_003971731.1

11. Gluconokinase, EC 2.7.1.12
   ATP + D Gluconate → 6-Phospho-D-gluconate + ADP + H+  (cytosol)

12. Alpha N arabinofuranosidase
   3 H2O + Alpha L Arabinan → 3 L-Arabinose  (extracellular space)
   Genes: WP_003976375.1

13. B phosphoglucomutase, EC 5.4.2.6
   Beta D glucose 6 phosphate ⇌ Beta D Glucose 1 phosphate  (cytosol)

14. Salicin 6 phosphate glucohydrolase, EC 3.2.1.86
   H2O + Salicin 6-phosphate → D-Glucose 6-phosphate + 2 Hydroxymethyl phenol  (cytosol)
   Genes: WP_003976140.1 or WP_016326173.1

Genes: WP_003972124.1, WP_003974060.1, WP_003975413.1, WP_003972429.1, WP_003975975.1, WP_003976261.1, WP_003971731.1, WP_003976375.1, WP_003976140.1, WP_016326173.1